Organism: Solanum tuberosum
Source: MapMan bin assignment (Mercator4 v7, UniTato)

Genes assigned to this bin (2):
- Soltu.DM.05G017660
- Soltu.DM.07G015370

MapMan bin: Protein homeostasis > ubiquitin-proteasome system > ubiquitin-fold protein conjugation > CULLIN-based E3 ubiquitin ligase activities > CUL1-based/SCF E3 ubiquitin ligase complexes > F-BOX regulatory substrate adaptor activities > substrate adaptor *(SAP)
Identifier: 19.2.2.12.3.3.8
Parent bin: Protein homeostasis > ubiquitin-proteasome system > ubiquitin-fold protein conjugation > CULLIN-based E3 ubiquitin ligase activities > CUL1-based/SCF E3 ubiquitin ligase complexes > F-BOX regulatory substrate adaptor activities
